Organism: Planosporangium flavigriseum. Proteins placed by automatic annotation (unreviewed entries).

Sub-pathway: GMP from XMP (L-Gln route)
Step 1 of 1: GMP synthase (glutamine-hydrolyzing) (EC 6.3.5.2). Genes: guaA_2 (Pfl04_11000, A0A8J3LS80)
  XMP + L-glutamine + ATP + H2O = GMP + L-glutamate + AMP + diphosphate + 2 H(+) [RHEA:11680]

Pathway: GMP biosynthesis (purine metabolism) in Planosporangium flavigriseum.
